Protein homeostasis > proteolysis > protease inhibitor activities > Cystatin protease inhibitor
Medicago truncatula, MapMan bin assignment (PLAZA 5.0)

Identifier: 19.4.6.5
Parent bin: Protein homeostasis > proteolysis > protease inhibitor activities

Genes assigned to this bin (18):
Medtr2g026040, Medtr2g076740, Medtr2g076800, Medtr2g103740, Medtr3g043750, Medtr3g084780, Medtr3g451210, Medtr3g452280, Medtr4g017620, Medtr4g040310, Medtr4g095630, Medtr4g133540, Medtr5g088770, Medtr5g091280, Medtr5g098560, Medtr6g022420, Medtr8g041410, Medtr8g080920
